Organism: Bacillus subtilis 168
Source: BsubCyc 2.6
This pathway was predicted computationally in this organism.

Reactions in order:
1. maltose + phosphate => β-D-glucose 1-phosphate + β-D-glucose (EC 2.4.1.8)
   enzyme: maltose phosphorylase, encoded by malK (BSU34570)
2. β-D-glucose 1-phosphate => β-D-glucose 6-phosphate (EC 5.4.2.6)
   enzyme: beta-phosphoglucomutase; glucose-1-phosphate phosphodismutase, encoded by pgcM (BSU34550)

Genes (2): mdxK, mdxM

The pathway described above is: maltose degradation

Identifier: MALTOSECAT-PWY
Synonyms: maltose catabolism
Pathway class: Sugar Degradation
Key reactions: MALTOSE-PHOSPHORYLASE-RXN
Evidence: computational
